A KEGG organism pathway
Organism: Alistipes shahii (Prokaryotes > Bacteria > Bacteroidota > Alistipes)
Derived from the reference map by orthology, which does not show that the pathway is active here.

## Reaction sequence 1 (genes listed for only part of it)
(1) D-Galacturonate <=> D-Tagaturonate (R01983, EC 5.3.1.12). Catalysed by glucuronate isomerase: AL1_02740.
(2) D-Tagaturonate => D-Altronate. D-Altronate + NAD+ <=> D-Tagaturonate + NADH + H+ (R02555, EC 1.1.1.58). Catalysed by tagaturonate reductase: AL1_02790.
(3) D-Altronate => 2-Dehydro-3-deoxy-D-gluconate. D-Altronate <=> 2-Dehydro-3-deoxy-D-gluconate + H2O (R01540, EC 4.2.1.7). Catalysed by altronate hydrolase: AL1_02800.
(4) 2-Dehydro-3-deoxy-D-gluconate <=> 2-Dehydro-3-deoxy-6-phospho-D-gluconate. ATP + 2-Dehydro-3-deoxy-D-gluconate <=> ADP + 2-Dehydro-3-deoxy-6-phospho-D-gluconate (R01541, EC 2.7.1.45). Catalysed by 2-dehydro-3-deoxygluconokinase: AL1_02720, AL1_02750.
(5) 2-Dehydro-3-deoxy-6-phospho-D-gluconate <=> Pyruvate + D-Glyceraldehyde 3-phosphate. Reaction R05605. No gene is listed for this step.

## Further reactions
* UDP-glucose <=> UDP-glucuronate. UDP-glucose + H2O + 2 NAD+ <=> UDP-glucuronate + 2 NADH + 2 H+ (R00286, EC 1.1.1.22). Catalysed by UDPglucose 6-dehydrogenase: AL1_26410.
* beta-D-Glucuronoside => D-Glucuronate. H2O + beta-D-Glucuronoside <=> D-Glucuronate + Alcohol (R01478, EC 3.2.1.31). Catalysed by beta-glucuronidase: AL1_15860.
* Pectin => Pectate. Pectin + n H2O <=> n Methanol + Pectate (R02362, EC 3.1.1.11). Catalysed by pectinesterase: AL1_02810.
* D-Glucuronate <=> D-Fructuronate (R01482, EC 5.3.1.12). Catalysed by glucuronate isomerase: AL1_02740.
* D-Mannonate <=> 2-Dehydro-3-deoxy-D-gluconate. D-Mannonate <=> 2-Dehydro-3-deoxy-D-gluconate + H2O (R05606, EC 4.2.1.8). Catalysed by mannonate dehydratase: AL1_11300.
* 5-Dehydro-4-deoxy-D-glucuronate <=> (4S)-4,6-Dihydroxy-2,5-dioxohexanoate (R04383, EC 5.3.1.17). Catalysed by 4-deoxy-L-threo-5-hexosulose-uronate ketol-isomerase: AL1_00940.
* D-Ribulose 5-phosphate <=> D-Xylulose 5-phosphate (R01529, EC 5.1.3.1). Catalysed by ribulose-phosphate 3-epimerase: AL1_19960.

## Compounds on the reference map, across all species
Pyruvate; 2-Oxoglutarate; UDP-glucose; D-Glucose 1-phosphate; Glycerone phosphate; Glycerol; UDP-glucuronate; D-Xylose; D-Glucuronate; D-Ribulose 5-phosphate; 2-Dehydro-3-deoxy-D-gluconate; D-Arabinose; D-Xylulose 5-phosphate; L-Arabinose; Glycolaldehyde; D-Ribulose; D-Xylulose; L-Xylulose; D-Galacturonate; Xylitol; 2,5-Dioxopentanoate; Pectate; Ribitol; D-Lyxose; D-Xylonate; L-Ribulose; D-Mannonate; L-Arabitol; D-Tagaturonate; 3-Dehydro-L-gulonate; Pectin; CDP-ribitol; L-Gulonate; D-Altronate; D-Fructuronate; D-Ribitol 5-phosphate; L-Ribulose 5-phosphate; L-Lyxose; D-Arabitol; D-Xylonolactone; Digalacturonate; L-Glyceraldehyde; D-Xylono-1,4-lactone; beta-D-Glucuronoside; L-Xylulose 5-phosphate; 2-Dehydro-3-deoxy-D-xylonate; 5-Dehydro-4-deoxy-D-glucuronate; (4S)-4,6-Dihydroxy-2,5-dioxohexanoate; (4R,5S)-4,5,6-Trihydroxy-2,3-dioxohexanoate; D-Glucuronate 1-phosphate; L-Xylonate; L-Lyxonate; 4-(4-Deoxy-alpha-D-gluc-4-enuronosyl)-D-galacturonate; L-Xylulose 1-phosphate; 3-Dehydro-L-gulonate 6-phosphate; L-Galactonate; 2-Dehydro-3-deoxy-L-galactonate; 3,6-Anhydro-alpha-L-galactopyranose; 3,6-Anhydro-L-galactonate; D-Ribulose 1-phosphate; 4-Deoxy-L-threo-hex-4-enopyranuronate

This pathway is Pentose and glucuronate interconversions - Alistipes shahii.
KEGG pathway ash00040
Class: Metabolism > Carbohydrate metabolism

## Related pathways
* Glycolysis / Gluconeogenesis; Citrate cycle (TCA cycle); Pentose phosphate pathway; Galactose metabolism; Ascorbate and aldarate metabolism; Amino sugar and nucleotide sugar metabolism; Glycerolipid metabolism; Inositol phosphate metabolism; Riboflavin metabolism
